MapMan bin: Lipid metabolism > lipid degradation > fatty acid degradation > alternative beta-oxidation
Species: Allium sativum
Database: MapMan bin assignment (PLAZA 5.0)
Identifier: 5.7.3.3
Parent bin: Lipid metabolism > lipid degradation > fatty acid degradation
Child terms with annotated genes: Lipid metabolism > lipid degradation > fatty acid degradation > alternative beta-oxidation > monofunctional enoyl-CoA hydratase (1); Lipid metabolism > lipid degradation > fatty acid degradation > alternative beta-oxidation > monofunctionial hydroxyacyl-CoA dehydrogenase (1)

Lipid metabolism > lipid degradation > fatty acid degradation > alternative beta-oxidation > monofunctional enoyl-CoA hydratase (1):
- Asa5G05916

Lipid metabolism > lipid degradation > fatty acid degradation > alternative beta-oxidation > monofunctionial hydroxyacyl-CoA dehydrogenase (1):
Asa8G03426
